Phase 2 - plateau phase

Organism: Mus musculus
Source: Reactome R-MMU-5576893; GO: cardiac conduction (GO:0061337)

Inferred computationally, by protein orthology, from the curated human pathway; names of forms and residue numbers follow that pathway's proteins.

References, PMID: 19808464, 21357845

Part of: Cardiac conduction

Steps (the source gives no order; links and order are inferred where one step's product is used by another):

Step 1: Class IV antihypertensives bind LTCC multimer
Reaction: Class IV antihypertensives [extracellular region] + LTCC multimer [plasma membrane] → Class IV antihypertensives:LTCC multimer [plasma membrane]
Where:
  Class IV antihypertensives = any of amlodipine, cilnidipine, clevidipine, diltiazem, felodipine, isradipine, nicardipine, nifedipine, nimodipine, nisoldipine, nitrendipine, verapamil, aranidipine, azelnidipine, barnidipine, benidipine, dexniguldipine, efonidipine, lacidipine, lercanidipine, levamlodipine, manidipine, nilvadipine
  amlodipine = amlodipine [Guide to Pharmacology:6981]
  cilnidipine = cilnidipine [Guide to Pharmacology:7767]
  clevidipine = clevidipine [Guide to Pharmacology:7468]
  diltiazem = diltiazem [Guide to Pharmacology:2298]
  felodipine = felodipine [Guide to Pharmacology:4190]
  isradipine = isradipine [Guide to Pharmacology:4488]
  nicardipine = nicardipine [Guide to Pharmacology:2559]
  nifedipine = nifedipine [Guide to Pharmacology:2514]
  nimodipine = nimodipine [Guide to Pharmacology:2523]
  nisoldipine = nisoldipine [Guide to Pharmacology:2524]
  nitrendipine = nitrendipine [Guide to Pharmacology:2334]
  verapamil = verapamil [Guide to Pharmacology:2406]
  aranidipine = aranidipine [Guide to Pharmacology:11744]
  azelnidipine = azelnidipine [PubChem Compound:65948]
  barnidipine = barnidipine [PubChem Compound:443869]
  benidipine = benidipine [Guide to Pharmacology:10159]
  dexniguldipine = dexniguldipine [Guide to Pharmacology:463]
  efonidipine = (-)-(R)-efonidipine [Guide to Pharmacology:2519]
  lacidipine = lacidipine [Guide to Pharmacology:11740]
  lercanidipine = lercanidipine [PubChem Compound:65866]
  levamlodipine = levamlodipine [PubChem Compound:9822750]
  manidipine = manidipine [Guide to Pharmacology:11739]
  nilvadipine = nilvadipine [Guide to Pharmacology:10160]
  LTCC multimer = complex of CACNA2D2a:CACNA2D2d, CACNB1,2, Cacna1c(1-2221), CACNG4,6,7,8
  CACNA2D2a:CACNA2D2d = complex of CACNA2D2(19-1001) (Cacna2d2), CACNA2D2(1002-1150) (Cacna2d2)
  CACNB1,2 = any of CACNB1, CACNB2
  CACNG4,6,7,8 = any of CACNG4, CACNG6, Cacng7, CACNG8
  Class IV antihypertensives:LTCC multimer = complex of Class IV antihypertensives, LTCC multimer
References, PMID: 3297616, 2039020, 19337538, 26056454, 7030005, 6100818, 1711448, 10226758, 3891302, 1990741, 2408259, 25966690, 19384089, 3065058, 3294021, 6749351, 8458178, 12011649, 9916609, 6428170, 3327673, 3552592, 11136301
Followed by: step 2

Step 2: LTCC multimer transports Ca2+ from extracellular region to cytosol
Reaction: Ca2+ [extracellular region] → Ca2+ [cytosol]
Enzyme or catalyst: LTCC multimer [plasma membrane], voltage-gated calcium channel activity
Negative regulators: Class IV antihypertensives:LTCC multimer [plasma membrane]
References, PMID: 21127204, 8107964, 22054663, 15000524

Step 3: AKAP9:KCNQ1 tetramer:KCNE dimer transports K+ from cytosol to extracellular region
Reaction: K+ [cytosol] → K+ [extracellular region]
Enzyme or catalyst: AKAP9:KCNQ1 tetramer:KCNE dimer [plasma membrane], delayed rectifier potassium channel activity
Where:
  AKAP9:KCNQ1 tetramer:KCNE dimer = complex of 4 KCNQ1, 2 KCNEs, AKAP9
  KCNEs = any of KCNE2, Kcne5, KCNE3, KCNE4
References, PMID: 24591645, 10646604, 18093912

Members (14): Akap9, Cacna1c, Cacna2d2, Cacnb1, Cacnb2, Cacng4, Cacng6, Cacng7, Cacng8, Kcne2, Kcne3, Kcne4, Kcne5, Kcnq1